AGORA2 Brevibacterium massiliense 5401308: Methionine and cysteine metabolism
Organism: Brevibacterium massiliense 5401308
17 reactions and 16 genes.

- 5 Methyltetrahydropteroyltri L glutamate + S-Adenosyl-L-homocysteine + H+ <-> S-Adenosyl-L-methionine + Tetrahydropteroyltri L glutamate in the cytosol. Methyltransferase (EC 2.1.1.-), encoded by g.25151.CDS.1759.
- Acetyl-CoA + L-homoserine <-> O-Acetyl-L-homoserine + CoA in the cytosol. homoserine O-trans-acetylase (EC 2.3.1.31), encoded by 1176165.3.1029.peg.
- O-Acetyl-L-homoserine + Hydrogen sulfide -> Acetate + H+ + L-homocysteine in the cytosol. O-acetylhomoserine (thiol)-lyase (EC 2.5.1.49), encoded by 1176165.3.1030.peg.
- O-Acetyl-L-homoserine + Reduced thioredoxin + thiosulfate(2-) <-> Acetate + H+ + L-homocysteine + Sulfite + Oxidized thioredoxin in the cytosol. O-Acetyl-L-homoserine acetate-lyase (EC 2.5.1.49), encoded by 1176165.3.peg.1030.
- O-Acetyl-L-serine + Reduced thioredoxin + thiosulfate(2-) <-> Acetate + L-cysteine + H+ + Sulfite + Oxidized thioredoxin in the cytosol. cysteine synthase (Thiosulfate) (EC 2.5.1.47), encoded by 1176165.3.peg.741.
- L-Methionine Sulfoxide + Reduced thioredoxin <-> H2O + L-methionine + Oxidized thioredoxin in the cytosol. L-methionine-S-oxide reductase, reversible (EC 1.8.4.13, 1.8.4.14), encoded by g.25151.CDS.287.
- ATP + H2O + L-methionine -> S-Adenosyl-L-methionine + phosphate + Diphosphate in the cytosol. Methionine Adenosyltransferase (EC 2.5.1.6), encoded by g.25151.CDS.1728.
- L-homocysteine + L-serine -> L-cystathionine + H2O in the cytosol. Cystathionine Beta-Synthase (EC 4.2.1.22), encoded by 1176165.3.741_5.peg.
- L-cystathionine + H2O -> L-homocysteine + Ammonium + Pyruvate in the cytosol. cystathionine b-lyase (EC 4.4.1.8), encoded by 1176165.3.40_12.peg.
- 5 Methyltetrahydropteroyltri L glutamate + L-homocysteine -> L-methionine + Tetrahydropteroyltri L glutamate in the cytosol. 5 methyltetrahydropteroyltriglutamate homocysteine S methyltransferase (EC 2.1.1.14), encoded by 1176165.3.1866_18.peg.
- 3-Mercaptolactate + NAD+ <-> H+ + 3-mercaptopyruvate + NADH in the cytosol. 3-Mercaptolactate:NAD+ Oxidoreductase (EC 1.1.1.27), encoded by g.25151.CDS.1721.
- hydrogen cyanide + 3-mercaptopyruvate -> H+ + Pyruvate + thiocyanate in the cytosol. 3-Mercaptopyruvate Sulfurtransferase (EC 2.8.1.2), encoded by g.25151.CDS.721.
- S-Ribosyl-L-homocysteine -> 4,5-dihydroxy-2,3-pentanedione + L-homocysteine in the cytosol. S-ribosylhomocysteine cleavage enzyme (EC 4.4.1.21), encoded by g.25151.CDS.304.
- Acetyl-CoA + L-serine -> O-Acetyl-L-serine + CoA in the cytosol. Serine acetyltransferase (EC 2.3.1.30), encoded by 1176165.3.742_1.peg.
- O-Acetyl-L-serine + Hydrogen sulfide -> Acetate + L-cysteine + H+ in the cytosol. cysteine synthase (EC 2.5.1.47), encoded by 1176165.3.741_5.peg.
- Hydrogen sulfide + O-Succinyl-L-homoserine -> H+ + L-homocysteine + Succinate in the cytosol. O-succinylhomoserine lyase (H2S), irreversible (EC 4.2.99.9), encoded by g.25151.CDS.1582.
- L-serine -> Ammonium + Pyruvate in the cytosol. L-Serine Ammonia-Lyase Ec:4.3.1.17, encoded by g.25151.CDS.912.

Genes: g.25151.CDS.1759, 1176165.3.1030.peg, 1176165.3.peg.1030, 1176165.3.741_5.peg, 1176165.3.peg.741, 1176165.3.40_12.peg, 1176165.3.1029.peg, g.25151.CDS.1721, g.25151.CDS.721, g.25151.CDS.1728, g.25151.CDS.287, 1176165.3.1866_18.peg, g.25151.CDS.304, 1176165.3.742_1.peg, g.25151.CDS.1582, g.25151.CDS.912